Organism: Deinococcus terrestris. Proteins placed by automatic annotation (unreviewed entries).

Sub-pathway: L-isoleucine from 2-oxobutanoate
Step 1 of 4: acetolactate synthase (EC 2.2.1.6). Genes: ilvB (F8S09_07250, A0A7X1TRJ8)
  2 pyruvate + H(+) = (2S)-2-acetolactate + CO2 [RHEA:25249]
Step 2 of 4: ketol-acid reductoisomerase (NADP(+)) (EC 1.1.1.86); ketol-acid reductoisomerase [NAD(P)(+)] (EC 1.1.1.383). Genes: ilvC (F8S09_07240, A0A7X1TR84), ilvC (F8S09_13290, A0A7X1TSQ9)
  (2R)-2,3-dihydroxy-3-methylbutanoate + NADP(+) = (2S)-2-acetolactate + NADPH + H(+) [RHEA:22068]
  (2R,3R)-2,3-dihydroxy-3-methylpentanoate + NADP(+) = (S)-2-ethyl-2-hydroxy-3-oxobutanoate + NADPH + H(+) [RHEA:13493]
Step 3 of 4: dihydroxy-acid dehydratase (EC 4.2.1.9). Genes: ilvD (F8S09_07260, A0A7X1TR71)
  (2R)-2,3-dihydroxy-3-methylbutanoate = 3-methyl-2-oxobutanoate + H2O [RHEA:24809]
  (2R,3R)-2,3-dihydroxy-3-methylpentanoate = (S)-3-methyl-2-oxopentanoate + H2O [RHEA:27694]

Pathway: L-isoleucine biosynthesis (amino-acid biosynthesis) in Deinococcus terrestris.
